pyruvate fermentation to ethanol II

Organism: Cucumis sativus
Source: CucumberCyc enzyme list, placed on PMN pathways by enzyme name (computationally predicted pathway/genome database)

Reaction steps:
1. H+ + pyruvate => acetaldehyde + CO2 (EC 4.1.1.1; RXN-6161)
   enzyme: pyruvate decarboxylase, encoded by Cucsa.046790, Cucsa.176600
2. acetaldehyde + NADH + H+ <=> ethanol + NAD+ (EC 1.1.1.1; ALCOHOL-DEHYDROG-RXN)
   enzyme: alcohol dehydrogenase, encoded by Cucsa.201930, Cucsa.055840, CUCSA.055840, Cucsa.055860, Cucsa.079160, Cucsa.079180, Cucsa.079190, Cucsa.348790, Cucsa.160180, Cucsa.097760, Cucsa.269430, Cucsa.193450

Genes (14): Cucsa.046790, Cucsa.176600, Cucsa.201930, Cucsa.055840, CUCSA.055840, Cucsa.055860, Cucsa.079160, Cucsa.079180, Cucsa.079190, Cucsa.348790, Cucsa.160180, Cucsa.097760, Cucsa.269430, Cucsa.193450

Identifier: PWY-5486
Synonyms: pyruvic acid fermentation to ethanol II
Pathway class: Pyruvate Fermentation to Ethanol
Linked pathways: pyruvate -> chitin deacetylation
Evidence in the reference record: computational

Summary (from the reference record of this pathway):
Plants need to be able to survive under low oxygen conditions, for example, during flooding. In order to be able to maintain glycolysis under these conditions, they need to regenerate NAD+ through fermentation. There is evidence for the presence of the two enzymes required for the conversion of pyruvate to ethanol via an acetaldehyde intermediate in Arabidopsis [PMID 12857811]. In general, this is a common natural pathway that is also used for the generation of alcoholic beverages and breads. The enzyme pyruvate decarboxylase (PDC) catalyzes the key step of this pathway. This enzyme is common in higher plants and fungi, but is rare in prokaryotes, and completely absent in animals[PMID 9655927]. The only prokaryotes in which PDC activity has been confirmed (as of 2007) are Zymomonas mobilis, Sarcina ventriculi, Clostridium botulinum, Acetobacter species and Erwinia amylovora. While the pathway in mostly known for its occurence in yeast, it is also common in higher plants upon conditions of oxygen deprivation caused by flooding (see sucrose degradation II (sucrose synthase)). General Background This pathway describes a fermentation of pyruvate to ethanol, a common natural pathway that is also used for the generation of alcoholic beverages and breads. The enzyme ENZRXN-12106 (PDC) catalyzes the key step of this pathway. This enzyme is common in higher plants and fungi, but is rare in prokaryotes, and completely absent in animals [PMID 9655927]. The only prokaryotes in which PDC activity has been confirmed (as of 2007) are Zymomonas mobilis, Clostridium ventriculi, Clostridium botulinum, Acetobacter species and Erwinia amylovora. While the pathway in mostly known for its occurence in yeast, it is also common in higher plants upon conditions of oxygen deprivation caused by flooding (see sucrose degradation II (sucrose synthase)).
